Organism: Lacrimispora xylanisolvens. Proteins placed by automatic annotation (unreviewed entries).

Sub-pathway: 7,8-dihydroneopterin triphosphate from GTP
Step 1 of 1: GTP cyclohydrolase I (EC 3.5.4.16). Genes: folE (BXY41_11235, A0A2S6HN02), folE (BXY41_112117, A0A2S6HN84)
  GTP + H2O = 7,8-dihydroneopterin 3'-triphosphate + formate + H(+) [RHEA:17473]

Pathway: 7,8-dihydroneopterin triphosphate biosynthesis (cofactor biosynthesis) in Lacrimispora xylanisolvens.
